Folate Metabolism in Paracoccus seriniphilus DSM 14827
Subsystem of EMBL GEMs Paracoccus seriniphilus DSM 14827, a genome-scale metabolic model of Paracoccus seriniphilus DSM 14827. It holds 13 reactions and 13 genes.
The model file names no subsystems; reactions are grouped by the subsystem or pathway that their identifiers have in BiGG, VMH, KEGG or MetaCyc, so a group may be only a fragment of its pathway.

- 7,8-Dihydrofolate + NADP+ ⇌ NADPH + Folate in the cytosol. Dihydrofolate reductase, encoded by WP_089343943.1.
- Glycolaldehyde + H2O + NAD+ → Glycolate + 2 H+ + NADH in the cytosol. Glycolaldehyde dehydrogenase (EC 1.2.1.21), encoded by WP_089345182.1 or WP_089345632.1.
- ATP + 2 Amino 4 hydroxy 6 hydroxymethyl 7 8 dihydropteridine → AMP + H+ + 2 Amino 4 hydroxy 6 hydroxymethyl 7 8 dihydropteridine diphosphate in the cytosol. 2-amino-4-hydroxy-6-hydroxymethyldihydropteridine diphosphokinase, no gene assigned.
- 4-Aminobenzoate + 2 Amino 4 hydroxy 6 hydroxymethyl 7 8 dihydropteridine diphosphate → Dihydropteroate + Diphosphate in the cytosol. Dihydropteroate synthase (EC 2.5.1.15), encoded by WP_089343440.1.
- 5,10-Methylenetetrahydrofolate + NADP+ ⇌ 5,10-Methenyltetrahydrofolate + NADPH in the cytosol. Methylenetetrahydrofolate dehydrogenase (NADP) (EC 1.5.1.5), encoded by WP_089345893.1 or WP_089346173.1.
- H2O + 5,10-Methenyltetrahydrofolate ⇌ 10-Formyltetrahydrofolate + H+ in the cytosol. Methenyltetrahydrofolate cyclohydrolase (EC 3.5.4.9), encoded by WP_089342883.1 or WP_089345893.1 or WP_089346173.1.
- 10-Formyltetrahydrofolate + H2O → Formate + H+ + 5,6,7,8-Tetrahydrofolate in the cytosol. Formyltetrahydrofolate deformylase (EC 3.5.1.10), encoded by WP_089345879.1 or WP_089346198.1.
- ATP + Formate + 5,6,7,8-Tetrahydrofolate → 10-Formyltetrahydrofolate + ADP + Phosphate in the cytosol. Formate-tetrahydrofolate ligase (EC 6.3.4.3), encoded by WP_089342883.1.
- H2O + 5,10-Methenyltetrahydrofolate → 5-Formyltetrahydrofolate + H+ in the cytosol. Tetrahydrofolate aminomethyltransferase (EC 2.1.2.10), encoded by WP_089344624.1.
- 5-Formyltetrahydrofolate + H+ → H2O + 5,10-Methenyltetrahydrofolate in the cytosol. Aminomethyltransferase (EC 2.1.2.10), encoded by WP_089346170.1.
- 5-Formyltetrahydrofolate + ATP → ADP + 5,10-Methenyltetrahydrofolate + Phosphate in the cytosol. 5 formethyltetrahydrofolate cyclo ligase (EC 6.3.3.2), encoded by WP_089344710.1.
- 2 H+ + 5,10-Methylenetetrahydrofolate + NADH → 5-Methyltetrahydrofolate + NAD+ in the cytosol. 5,10-methylenetetrahydrofolate reductase (NADH) (EC 1.5.1.20), encoded by WP_089342622.1.
- H+ + 5,10-Methylenetetrahydrofolate + NADH → 5-Methyltetrahydrofolate + NAD+ in the cytosol. 5,10-methylenetetrahydrofolate reductase (NADH) (EC 1.5.1.20), encoded by WP_089342622.1.

Genes: WP_089343943.1, WP_089343440.1, WP_089346170.1, WP_089344710.1, WP_089345879.1, WP_089346198.1, WP_089342883.1, WP_089345182.1, WP_089345632.1, WP_089345893.1, WP_089346173.1, WP_089342622.1, WP_089344624.1